L-methionine biosynthesis via de novo pathway in Methanosarcina barkeri 3

Class: Amino-acid biosynthesis. Proteins placed by automatic annotation (unreviewed entries).

Sub-pathway: L-homoserine from L-aspartate
Step 1 of 3: aspartate kinase (EC 2.7.2.4). Genes: MSBR3_2298 (A0A0E3SLI8)
  L-aspartate + ATP = 4-phospho-L-aspartate + ADP [RHEA:23776]

Sub-pathway: O-acetyl-L-homoserine from L-homoserine
Step 1 of 1: homoserine O-acetyltransferase (EC 2.3.1.31). Genes: metXA (MSBR3_0970, A0A0E3SLC6)
  L-homoserine + acetyl-CoA = O-acetyl-L-homoserine + CoA [RHEA:13701]

Not placed at a step:
Other members. Genes: MSBR3_2080 (A0A0E3SNC3), MSBR3_1351 (A0A0E3WWS9)
